Organism: Ostreococcus lucimarinus
Source: MapMan bin assignment (Mercator4 X4, Ensembl Plants 39)

Genes assigned to this bin (1):
- OSTLU_24026 (predicted protein)

MapMan bin: Chromatin organisation > histone modifications > histone phosphorylation > MLK kinase
Identifier: 12.3.6.2
Parent bin: Chromatin organisation > histone modifications > histone phosphorylation
